# Valine, leucine and isoleucine degradation - Pseudomonas lalucatii
KEGG pathway plau00280
Organism: Pseudomonas lalucatii (Prokaryotes > Bacteria > other Gammaproteobacteria > Pseudomonas)
Derived from the reference map by orthology, which does not show that the pathway is active here.
Only part of this genome's gene assignments is listed here.
Class: Metabolism > Amino acid metabolism

## Reactions
* 4-Methyl-2-oxopentanoate + Thiamin diphosphate => 3-Methyl-1-hydroxybutyl-ThPP. 4-Methyl-2-oxopentanoate + Thiamin diphosphate <=> 3-Methyl-1-hydroxybutyl-ThPP + CO2 (R07601, EC 1.2.4.4). Catalysed by 2-oxoisovalerate dehydrogenase E1 component subunit alpha: pdhA (I0D68_04835); 2-oxoisovalerate dehydrogenase E1 component subunit beta: I0D68_04830.
* 3-Methyl-1-hydroxybutyl-ThPP + Enzyme N6-(lipoyl)lysine <=> [Dihydrolipoyllysine-residue (2-methylpropanoyl)transferase] S-(3-methylbutanoyl)dihydrolipoyllysine + Thiamin diphosphate (R07602, EC 1.2.4.4). Catalysed by 2-oxoisovalerate dehydrogenase E1 component subunit alpha: pdhA; 2-oxoisovalerate dehydrogenase E1 component subunit beta: I0D68_04830.
* [Dihydrolipoyllysine-residue (2-methylpropanoyl)transferase] S-(3-methylbutanoyl)dihydrolipoyllysine => 3-Methylbutanoyl-CoA + Enzyme N6-(dihydrolipoyl)lysine. 3-Methylbutanoyl-CoA + Enzyme N6-(dihydrolipoyl)lysine <=> CoA + [Dihydrolipoyllysine-residue (2-methylpropanoyl)transferase] S-(3-methylbutanoyl)dihydrolipoyllysine (R04097, EC 2.3.1.168). Catalysed by 2-oxoisovalerate dehydrogenase E2 component (dihydrolipoyl transacylase): I0D68_04825.
* Enzyme N6-(dihydrolipoyl)lysine => Enzyme N6-(lipoyl)lysine. Enzyme N6-(dihydrolipoyl)lysine + NAD+ <=> Enzyme N6-(lipoyl)lysine + NADH + H+ (R07618, EC 1.8.1.4). Catalysed by dihydrolipoyl dehydrogenase: lpdA (I0D68_21040).
* L-Leucine <=> 4-Methyl-2-oxopentanoate. L-Leucine + H2O + NAD+ <=> 4-Methyl-2-oxopentanoate + Ammonia + NADH + H+ (R01088, EC 1.4.1.9). Catalysed by leucine dehydrogenase: I0D68_04840.
* 3-Methyl-2-oxobutanoic acid + Thiamin diphosphate => 2-Methyl-1-hydroxypropyl-ThPP. 3-Methyl-2-oxobutanoic acid + Thiamin diphosphate <=> 2-Methyl-1-hydroxypropyl-ThPP + CO2 (R07599, EC 1.2.4.4). Catalysed by 2-oxoisovalerate dehydrogenase E1 component subunit alpha: pdhA; 2-oxoisovalerate dehydrogenase E1 component subunit beta: I0D68_04830.
* 2-Methyl-1-hydroxypropyl-ThPP + Enzyme N6-(lipoyl)lysine <=> [Dihydrolipoyllysine-residue (2-methylpropanoyl)transferase] S-(2-methylpropanoyl)dihydrolipoyllysine + Thiamin diphosphate (R07600, EC 1.2.4.4). Catalysed by 2-oxoisovalerate dehydrogenase E1 component subunit alpha: pdhA; 2-oxoisovalerate dehydrogenase E1 component subunit beta: I0D68_04830.
* (S)-3-Methyl-2-oxopentanoic acid + Thiamin diphosphate => 2-Methyl-1-hydroxybutyl-ThPP. (S)-3-Methyl-2-oxopentanoic acid + Thiamin diphosphate <=> 2-Methyl-1-hydroxybutyl-ThPP + CO2 (R07603, EC 1.2.4.4). Catalysed by 2-oxoisovalerate dehydrogenase E1 component subunit alpha: pdhA; 2-oxoisovalerate dehydrogenase E1 component subunit beta: I0D68_04830.
* Enzyme N6-(lipoyl)lysine + 2-Methyl-1-hydroxybutyl-ThPP => [Dihydrolipoyllysine-residue (2-methylpropanoyl)transferase] S-(2-methylbutanoyl)dihydrolipoyllysine + Thiamin diphosphate. 2-Methyl-1-hydroxybutyl-ThPP + Enzyme N6-(lipoyl)lysine <=> [Dihydrolipoyllysine-residue (2-methylpropanoyl)transferase] S-(2-methylbutanoyl)dihydrolipoyllysine + Thiamin diphosphate (R07604, EC 1.2.4.4). Catalysed by 2-oxoisovalerate dehydrogenase E1 component subunit alpha: pdhA; 2-oxoisovalerate dehydrogenase E1 component subunit beta: I0D68_04830.
* [Dihydrolipoyllysine-residue (2-methylpropanoyl)transferase] S-(2-methylbutanoyl)dihydrolipoyllysine => (S)-2-Methylbutanoyl-CoA + Enzyme N6-(dihydrolipoyl)lysine. (S)-2-Methylbutanoyl-CoA + Enzyme N6-(dihydrolipoyl)lysine <=> CoA + [Dihydrolipoyllysine-residue (2-methylpropanoyl)transferase] S-(2-methylbutanoyl)dihydrolipoyllysine (R03174, EC 2.3.1.168). Catalysed by 2-oxoisovalerate dehydrogenase E2 component (dihydrolipoyl transacylase): I0D68_04825.
* (S)-2-Methylbutanoyl-CoA => 2-Methylbut-2-enoyl-CoA. (S)-2-Methylbutanoyl-CoA + Acceptor <=> 2-Methylbut-2-enoyl-CoA + Reduced acceptor (R03172, EC 1.3.8.1). Catalysed by butyryl-CoA dehydrogenase: I0D68_20370.
* 2-Methylbut-2-enoyl-CoA => (2S,3S)-3-Hydroxy-2-methylbutanoyl-CoA. (2S,3S)-3-Hydroxy-2-methylbutanoyl-CoA <=> 2-Methylbut-2-enoyl-CoA + H2O (R04204, EC 4.2.1.17). Catalysed by enoyl-CoA hydratase: I0D68_15300, I0D68_20325.
* 2-Methylacetoacetyl-CoA => Propanoyl-CoA + Acetyl-CoA. Propanoyl-CoA + Acetyl-CoA <=> CoA + 2-Methylacetoacetyl-CoA (R00927, EC 2.3.1.16). Catalysed by acetyl-CoA acyltransferase: fadA (I0D68_01730), I0D68_06205, I0D68_06245, I0D68_21960.
* Acetyl-CoA <=> Acetoacetyl-CoA. 2 Acetyl-CoA <=> CoA + Acetoacetyl-CoA (R00238, EC 2.3.1.16, 2.3.1.9). Catalysed by acetyl-CoA C-acetyltransferase: I0D68_15225; acetyl-CoA acyltransferase: fadA, I0D68_06205, I0D68_06245, I0D68_21960.
* [Dihydrolipoyllysine-residue (2-methylpropanoyl)transferase] S-(2-methylpropanoyl)dihydrolipoyllysine => 2-Methylpropanoyl-CoA + Enzyme N6-(dihydrolipoyl)lysine. 2-Methylpropanoyl-CoA + Enzyme N6-(dihydrolipoyl)lysine <=> CoA + [Dihydrolipoyllysine-residue (2-methylpropanoyl)transferase] S-(2-methylpropanoyl)dihydrolipoyllysine (R02662, EC 2.3.1.168). Catalysed by 2-oxoisovalerate dehydrogenase E2 component (dihydrolipoyl transacylase): I0D68_04825.
* 2-Methylpropanoyl-CoA => 2-Methylprop-2-enoyl-CoA. 2-Methylpropanoyl-CoA + Acceptor <=> 2-Methylprop-2-enoyl-CoA + Reduced acceptor (R02661, EC 1.3.8.1). Catalysed by butyryl-CoA dehydrogenase: I0D68_20370.
* 2-Methylprop-2-enoyl-CoA => (S)-3-Hydroxyisobutyryl-CoA. 2-Methylprop-2-enoyl-CoA + H2O <=> (S)-3-Hydroxyisobutyryl-CoA (R04224, EC 4.2.1.17). Catalysed by enoyl-CoA hydratase: I0D68_15300, I0D68_20325.
* (S)-3-Hydroxyisobutyrate <=> (S)-Methylmalonate semialdehyde. (S)-3-Hydroxyisobutyrate + NAD+ <=> (S)-Methylmalonate semialdehyde + NADH + H+ (R05066, EC 1.1.1.31). Catalysed by 3-hydroxyisobutyrate dehydrogenase: I0D68_04040, I0D68_05715.
* 3-Methylcrotonyl-CoA <=> 3-Hydroxyisovaleryl-CoA. 3-Hydroxyisovaleryl-CoA <=> 3-Methylcrotonyl-CoA + H2O (R04137, EC 4.2.1.17). Catalysed by enoyl-CoA hydratase: I0D68_15300, I0D68_20325.
* L-Valine <=> 3-Methyl-2-oxobutanoic acid. L-Valine + H2O + NAD+ <=> 3-Methyl-2-oxobutanoic acid + Ammonia + NADH + H+ (R01434, EC 1.4.1.9). Catalysed by leucine dehydrogenase: I0D68_04840.
* 2-Methyl-3-oxopropanoate => Propanoyl-CoA. 2-Methyl-3-oxopropanoate + CoA + NAD+ <=> Propanoyl-CoA + CO2 + NADH + H+ (R00922, EC 1.2.1.27). Catalysed by malonate-semialdehyde dehydrogenase (acetylating) / methylmalonate-semialdehyde dehydrogenase: I0D68_20330.
* L-3-Aminoisobutanoate <=> (S)-Methylmalonate semialdehyde. L-Alanine + (S)-Methylmalonate semialdehyde <=> Pyruvate + L-3-Aminoisobutanoate (R04187, EC 2.6.1.18). Catalysed by beta-alanine--pyruvate transaminase: I0D68_06405.
